Organism: Prasinoderma coloniale
Source: MapMan bin assignment (PLAZA 5.0)

Genes assigned to this bin (1):
- PRCOL_00003326

MapMan bin: Photosynthesis > photophosphorylation > ATP synthase complex > peripheral CF1 subcomplex > subunit gamma
Identifier: 1.1.9.2.3
Parent bin: Photosynthesis > photophosphorylation > ATP synthase complex > peripheral CF1 subcomplex
